Lacto-N-neotetraose biosynthesis in Sutterella wadsworthensis HGA0223

Class: Glycan metabolism. Proteins placed by automatic annotation (unreviewed entries).

Other members. Genes: HMPREF1476_00190 (S3BNI4)
